Organism: Vaccinium macrocarpon
Source: MapMan bin assignment (PLAZA 5.0)

Genes assigned to this bin (2):
- vmacro00794
- vmacro07258

MapMan bin: Cell cycle organisation > cytokinesis > endoplasmic reticulum (ER) reorganisation > regulatory E3 ubiquitin protein ligase (LUNAPARK)
Identifier: 13.4.5.3
Parent bin: Cell cycle organisation > cytokinesis > endoplasmic reticulum (ER) reorganisation
